AGORA2 Pseudomonas aeruginosa MPAO1 P2: Pentose phosphate pathway
Organism: Pseudomonas aeruginosa MPAO1 P2
20 reactions and 31 genes.
Reactions are grouped by the subsystem they have in other AGORA2 strains.

1. Deoxyribokinase (DRBK), EC 2.7.1.15
   ATP + 2-deoxy-D-ribose -> 2-deoxy-D-ribose 5-phosphate(2-) + ADP + proton  (cytoplasm)
   Genes: WP_003113483.1 or O1Q_RS46720

2. Sedoheptulose 1,7-bisphosphate D-glyceraldehyde-3-phosphate-lyase (FBA3), EC 4.1.2.13
   Sedoheptulose 1,7-bisphosphate <-> Dihydroxyacetone phosphate + D-Erythrose 4-phosphate  (cytoplasm)
   Genes: O1Q_RS39885

3. Transaldolase (TALA), EC 2.2.1.2
   Glyceraldehyde 3-phosphate + Sedoheptulose 7-phosphate <-> D-Erythrose 4-phosphate + D-Fructose 6-phosphate  (cytoplasm)
   Genes: O1Q_RS36150 or WP_003090868.1

4. Transketolase (TKT2), EC 2.2.1.1
   D-Erythrose 4-phosphate + D-xylulose 5-phosphate(2-) <-> D-Fructose 6-phosphate + Glyceraldehyde 3-phosphate  (cytoplasm)
   Genes: WP_003110216.1 or O1Q_RS39920

5. D-xylulose-5-phosphate:thiamin diphosphate glycolaldehydetransferase (TDPGAT)
   proton + Thiamine diphosphate + D-xylulose 5-phosphate(2-) <-> alpha,beta-Dihydroxyethyl-ThDP + Glyceraldehyde 3-phosphate  (cytoplasm)
   Genes: WP_003102816.1

6. Transketolase (TKT1), EC 2.2.1.1
   alpha-D-Ribose 5-phosphate + D-xylulose 5-phosphate(2-) <-> Glyceraldehyde 3-phosphate + Sedoheptulose 7-phosphate  (cytoplasm)
   Genes: WP_003110216.1 or O1Q_RS39920

7. D-Glucono-1,5-lactone lactonohydrolase (G15LACH), EC 3.1.1.17
   Gluconolactone + Water <-> D-gluconate + proton  (cytoplasm)
   Genes: WP_003114725.1

8. gluconate 2-dehydrogenase (acceptor) (AC2DHOR), EC 1.1.99.3
   Flavin adenine dinucleotide oxidized + D-gluconate -> 2-Dehydro-D-gluconate + Flavin adenine dinucleotide reduced  (cytoplasm)
   Genes: O1Q_RS57840 or O1Q_RS57835 or O1Q_RS57845

9. gluconokinase (GNK), EC 2.7.1.12
   ATP + D-gluconate -> 6-Phospho-D-gluconate + ADP + proton  (cytoplasm)
   Genes: WP_003107130.1 or O1Q_RS45360 or WP_003107130.1 or O1Q_RS45360

10. 6-phosphogluconate dehydratase (EDD), EC 4.2.1.12
   6-Phospho-D-gluconate -> 2-Dehydro-3-deoxy-D-gluconate 6-phosphate + Water  (cytoplasm)
   Genes: WP_003091478.1 or O1Q_RS50745

11. 2-dehydro-3-deoxy-phosphogluconate aldolase (EDA), EC 4.1.2.14
   2-Dehydro-3-deoxy-D-gluconate 6-phosphate -> Glyceraldehyde 3-phosphate + Pyruvate  (cytoplasm)

12. beta-D-Glucose-6-phosphateNADP+ 1-oxoreductase (G6PBDH), EC 1.1.1.49
   beta-D-glucose 6-phosphate + Nicotinamide adenine dinucleotide phosphate <-> 6-phospho-D-glucono-1,5-lactone + proton + Nicotinamide adenine dinucleotide phosphate - reduced  (cytoplasm)
   Genes: O1Q_RS56845 or O1Q_RS44140 or WP_003096859.1 or WP_003113442.1

13. 6-Phosphogluconolactonase (PGL), EC 3.1.1.31
   6-phospho-D-glucono-1,5-lactone + Water -> 6-Phospho-D-gluconate + proton  (cytoplasm)
   Genes: O1Q_RS56840 or WP_003113441.1

14. glucose 6-phosphate dehydrogenase (G6PDH2)
   D-Glucose 6-phosphate + Nicotinamide adenine dinucleotide phosphate -> 6-phospho-D-glucono-1,5-lactone + proton + Nicotinamide adenine dinucleotide phosphate - reduced  (cytoplasm)
   Genes: O1Q_RS56845 or O1Q_RS44140 or WP_003096859.1 or WP_003113442.1

15. Glucose dehydrogenase (ubiquinone-8 as acceptor), periplasmatic (GLCDepp)
   D-glucose [periplasm] + Water [periplasm] + Ubiquinone-8 [cytoplasm] -> D-gluconate [periplasm] + proton [periplasm] + Ubiquinol-8 [cytoplasm]

16. Ribokinase (RBK), EC 2.7.1.15
   ATP + D-ribose -> ADP + proton + alpha-D-Ribose 5-phosphate  (cytoplasm)
   Genes: WP_003113483.1 or O1Q_RS46720

17. Phosphoribosylpyrophosphate Synthetase (PRPPS), EC 2.7.6.1
   ATP + alpha-D-Ribose 5-phosphate <-> AMP + proton + 5-Phospho-alpha-D-ribose 1-diphosphate  (cytoplasm)
   Genes: WP_003099281.1 or O1Q_RS36455

18. Ribose-5-Phosphate Isomerase (RPI), EC 5.3.1.6
   alpha-D-Ribose 5-phosphate <-> D-ribulose 5-phosphate(2-)  (cytoplasm)
   Genes: O1Q_RS41370 or WP_003084386.1

19. Ribulose 5-Phosphate 3-Epimerase (RPE), EC 5.1.3.1
   D-ribulose 5-phosphate(2-) <-> D-xylulose 5-phosphate(2-)  (cytoplasm)
   Genes: WP_003085122.1 or O1Q_RS39615 or O1Q_RS48945 or WP_003096184.1

20. D-Xylulose 5-phosphate D-glyceraldehyde-3-phosphate-lyase (XU5PG3PL), EC 4.1.2.22
   hydrogenphosphate + D-xylulose 5-phosphate(2-) -> Acetyl phosphate + Glyceraldehyde 3-phosphate + Water  (cytoplasm)
   Genes: O1Q_RS32930

Genes: O1Q_RS57840, O1Q_RS57835, O1Q_RS57845, WP_003113483.1, O1Q_RS46720, WP_003091478.1, O1Q_RS50745, O1Q_RS39885, WP_003114725.1, O1Q_RS56845, O1Q_RS44140, WP_003096859.1, WP_003113442.1, WP_003107130.1, O1Q_RS45360, O1Q_RS56840, WP_003113441.1, WP_003099281.1, O1Q_RS36455, WP_003085122.1, O1Q_RS39615, O1Q_RS48945, WP_003096184.1, O1Q_RS41370, WP_003084386.1, O1Q_RS36150, WP_003090868.1, WP_003102816.1, WP_003110216.1, O1Q_RS39920, O1Q_RS32930